Organism: Gallus gallus

Inferred computationally, by protein orthology, from the curated human pathway; names of forms and residue numbers follow that pathway's proteins.

Steps (the source gives no order):

Step 1: EP2 and EP4 receptors can bind PGE2
Equation: PGE2 [extracellular region] + PTGER2,PTGER4 [plasma membrane] => PTGER2,PTGER4:PGE2 [plasma membrane]
Where:
  PGE2 = prostaglandin E2(1-)
  PTGER2,PTGER4 = any of PTGER2, EP4
  PTGER2,PTGER4:PGE2 = complex of PGE2, PTGER2,PTGER4
Evidence (PubMed): 8078484, 8163486, 15464062, 7532011

Step 2: DP1 receptor can bind PGD2
Equation: PGD2 [extracellular region] + LOC107051813 [plasma membrane] => PTGDR:PGD2 [plasma membrane]
Where:
  PGD2 = prostaglandin D2(1-)
  PTGDR:PGD2 = complex of PGD2, LOC107051813
Evidence (PubMed): 7642548, 2171039

Step 3: DP2 receptor can bind PGD2
Equation: PGD2 [extracellular region] + GPR1 [plasma membrane] => PTGDR2:PGD2 [plasma membrane]
Where:
  PTGDR2:PGD2 = complex of PGD2, GPR1
Evidence (PubMed): 10036181, 12466225

Step 4: PTGFR binds PGF2a
Equation: PTGFR [plasma membrane] + PGF2a [extracellular region] => PTGFR:PGF2a [plasma membrane]
Where:
  PGF2a = prostaglandin F2alpha(1-)
  PTGFR:PGF2a = complex of PTGFR, PGF2a
Evidence (PubMed): 8300593, 9462300

Step 5: TP receptor can bind thromboxane
Equation: TBXA2R [plasma membrane] + TXA2 [extracellular region] => TBXA2R:TXA2 [plasma membrane]
Where:
  TXA2 = thromboxane A2(1-)
  TBXA2R:TXA2 = complex of TBXA2R, TXA2
Evidence (PubMed): 1825698, 9152406, 19073150
Leads on, in another pathway, to: Liganded G12/13-activating GPCRs bind inactive heterotrimeric G-protein G12/13; Activated TP receptor binds G-protein G13; Activated TP receptor binds G-proten Gq

Step 6: PTGFR binds PTGFR agonists
Equation: PTGFR [plasma membrane] + PTGFR agonists [extracellular region] => PTGFR:PTGFR agonists [plasma membrane]
Where:
  PTGFR agonists = any of LS-181817, PHXA85, NCX-116, tafluprost acid, fluprostenol
  LS-181817 = bimatoprost (free acid form) [Guide to Pharmacology:1959]
  PHXA85 = latanoprost (free acid form) [Guide to Pharmacology:1960]
  NCX-116 = latanoprostene bunod [Guide to Pharmacology:9635]
  tafluprost acid = tafluprost acid [Guide to Pharmacology:7452]
  fluprostenol = fluprostenol [Guide to Pharmacology:1940]
  PTGFR:PTGFR agonists = complex of PTGFR, PTGFR agonists
Evidence (PubMed): 28234563, 30614563, 11740958, 21396362, 10634944, 12222762, 12519077

Step 7: EP3 receptor can bind PGE2
Equation: EP3 [plasma membrane] + PGE2 [extracellular region] => PTGER3:PGE2 [plasma membrane]
Where:
  PTGER3:PGE2 = complex of EP3, PGE2
Evidence (PubMed): 8117308, 7532011, 7883006

Participating genes (7): EP3, EP4, GPR1, LOC107051813, PTGER2, PTGFR, TBXA2R

Name of the pathway: Prostanoid ligand receptors
Reactome R-GGA-391908

Parent pathway: Eicosanoid ligand-binding receptors

Evidence (PubMed): 7938166